RNA processing > mRNA silencing > miRNA pathway > miRNA biogenesis > DCL1-HYL1 miRNA biogenesis complex > component TOUGH
Physcomitrium patens, MapMan bin assignment (MapMan store resource 542)

Identifier: 16.5.2.1.1.4
Parent bin: RNA processing > mRNA silencing > miRNA pathway > miRNA biogenesis > DCL1-HYL1 miRNA biogenesis complex

Genes assigned to this bin (1):
- pp3c6_280v3.1
